# Protein biosynthesis > ribosome biogenesis > large ribosomal subunit (LSU)

Organism: Aegilops tauschii
Source: MapMan bin assignment (PLAZA 5.0)

Protein biosynthesis > ribosome biogenesis > large ribosomal subunit (LSU) > LSU proteome (111):
AET4Gv20235500, AET7Gv21089600, AET1Gv20666300, AET1Gv20375300, AET2Gv20219000, AET3Gv20016200, AET3Gv20302400, AET1Gv20560000, AET7Gv20391400, AET7Gv20847100, AET4Gv20446000, AET5Gv20913300, AET4Gv20266300, AET3Gv21145500, AET7Gv20751500, AET6Gv20889400, AET4Gv20227800, AET5Gv21016700, AET3Gv20059400, AET2Gv20735200, AET4Gv20013300, AET1Gv20954500, AET4Gv20444000, AET7Gv21109300, AET3Gv20260000,
AET2Gv20630200, AET6Gv20715500, AET5Gv20671700, AET1Gv20733600, AET5Gv20468500, AET7Gv20946500, AET3Gv20643500, AET7Gv20741500, AET1Gv20728400, AET1Gv20052300, AET2Gv20978700, AET6Gv20550900, AET1Gv20878000, AET4Gv20656700, AET7Gv20370200, AET5Gv20105100, AET2Gv20590900, AET7Gv21257600, AET6Gv20889200, AET6Gv20599000, AET3Gv20833600, AET4Gv20719200, AET7Gv20629900, AET7Gv21202000, AET5Gv20427500,
AET4Gv20228700, AET2Gv20523900, AET7Gv20601500, AET4Gv20586700, AET7Gv20835900, AET4Gv20796400, AET6Gv20941700, AET7Gv20772000, AET5Gv20736200, AET4Gv20455300, AET3Gv20425300, AET3Gv20334600, AET3Gv20687400, AET1Gv20051600, AET7Gv21282800, AET2Gv20802800, AET5Gv20228100, AET4Gv20805000, AET2Gv20469500, AET2Gv21011800, AET6Gv20683300, AET5Gv20331500, AET2Gv20671200, AET1Gv20252300, AET1Gv20280100,
AET4Gv20012300, AET6Gv20490900, AET2Gv20670600, AET2Gv20220600, AET6Gv20068900, AET2Gv20183900, AET1Gv20378000, AET5Gv20873400, AET2Gv21073600, AET3Gv20616000, AET7Gv20675900, AET1Gv20640400, AET1Gv20681900, AET7Gv21015700, AET4Gv20708500, AET2Gv20356100, AET7Gv20847800, AET5Gv20118700, AET7Gv20628100, AET2Gv20222100, AET6Gv20121800, AET3Gv20015300, AET7Gv20787200, AET5Gv20969800, AET6Gv20855900,
AET3Gv20856300, AET7Gv20636100, AET7Gv20642500, AET5Gv21050200, AET3Gv20593500, AET2Gv21268300, AET2Gv20666400, AET3Gv20806000, AET3Gv20295600, AET5Gv20397300, AET7Gv20035700

Protein biosynthesis > ribosome biogenesis > large ribosomal subunit (LSU) > LSU processome (42):
- AET1Gv20149300
- AET1Gv20214300
- AET1Gv20368400
- AET1Gv20392800
- AET1Gv20422100
- AET1Gv20498700
- AET1Gv20557400
- AET1Gv20571800
- AET1Gv21045800
- AET2Gv20017200
- AET2Gv20195900
- AET2Gv20224000
- AET2Gv20303100
- AET2Gv20370300
- AET2Gv20372100
- AET2Gv20485600
- AET2Gv20939200
- AET3Gv20432400
- AET4Gv20037200
- AET4Gv20069300
- AET4Gv20076000
- AET4Gv20442900
- AET4Gv20755300
- AET5Gv20061900
- AET5Gv20097700
- AET5Gv20098100
- AET5Gv20262800
- AET5Gv20392000
- AET5Gv20515200
- AET5Gv20838900
- AET5Gv20869300
- AET5Gv20874400
- AET5Gv21036700
- AET6Gv20025100
- AET6Gv20423700
- AET6Gv20560300
- AET6Gv20722200
- AET7Gv20207100
- AET7Gv20321400
- AET7Gv20417300
- AET7Gv20883300
- AET7Gv21045900

Identifier: 17.1.2
Parent bin: Protein biosynthesis > ribosome biogenesis
Child terms with annotated genes: Protein biosynthesis > ribosome biogenesis > large ribosomal subunit (LSU) > LSU proteome (111); Protein biosynthesis > ribosome biogenesis > large ribosomal subunit (LSU) > LSU processome (42)
